AGORA2 Anaerostipes caccae ERR171259: NAD metabolism
Organism: Anaerostipes caccae ERR171259
17 reactions and 12 genes.

1. L-aspartate oxidase, EC 1.4.3.16
   L-aspartate + H2O + O2 => Hydrogen peroxide + Ammonium + Oxaloacetate  (cytosol)
   Genes: ERR171259.contigs.RAST.CDS.430

2. L-aspartate oxidase, EC 1.4.3.16
   L-aspartate + Fumarate => H+ + Iminoaspartate + Succinate  (cytosol)

3. quinolinate synthase, EC 4.1.99.-
   Dihydroxyacetone phosphate + Iminoaspartate => 2 H2O + phosphate + quinolinate(2-)  (cytosol)
   Genes: ERR171259.contigs.RAST.CDS.429

4. Nicotinate-Nucleotide Diphosphorylase (Carboxylating), EC 2.4.2.19
   2 H+ + 5-Phospho-alpha-D-ribose 1-diphosphate + quinolinate(2-) => CO2 + Nicotinate D-ribonucleotide + Diphosphate  (cytosol)
   Genes: ERR171259.contigs.RAST.CDS.431

5. Nicotinate-Nucleotide Adenylyltransferase, EC 2.7.7.1, 2.7.7.18
   ATP + H+ + Nicotinate D-ribonucleotide => Deamino-NAD+ + Diphosphate  (cytosol)
   Genes: ERR171259.contigs.RAST.CDS.2308

6. NAD synthase (nh3), EC 6.3.1.5, 6.3.5.1
   ATP + Deamino-NAD+ + Ammonium => AMP + H+ + NAD+ + Diphosphate  (cytosol)
   Genes: ERR171259.contigs.RAST.CDS.3364

7. NAD Synthase (Glutamine-Hydrolysing), EC 6.3.5.1
   ATP + Deamino-NAD+ + L-glutamine + H2O => AMP + L-glutamate + H+ + NAD+ + Diphosphate  (cytosol)
   Genes: ERR171259.contigs.RAST.CDS.3364

8. Nicotinate-nucleotide dimethylbenzimidazole phosphoribosyltransferase, EC 2.4.2.21
   5,6-Dimethylbenzimidazole + Nicotinate D-ribonucleotide => N1-(5-Phospho-alpha-D-ribosyl)-5,6-dimethylbenzimidazole + H+ + Nicotinate  (cytosol)
   Genes: ERR171259.contigs.RAST.CDS.1942

9. NAPRTase, EC 2.4.2.11
   H+ + Nicotinate + 5-Phospho-alpha-D-ribose 1-diphosphate => Nicotinate D-ribonucleotide + Diphosphate  (cytosol)
   Genes: ERR171259.contigs.RAST.CDS.811

10. Nicotinate D-Ribonucleotide Phosphohydrolase, EC 3.1.3.-, 3.1.3.5
   H2O + Nicotinate D-ribonucleotide => Nicotinate D-ribonucleoside + phosphate  (cytosol)
   Genes: ERR171259.contigs.RAST.CDS.2318

11. nucleotide phosphatase, EC 2.4.2.1
   H+ + Nicotinate + alpha-D-Ribose 1-phosphate <=> Nicotinate D-ribonucleoside + phosphate  (cytosol)
   Genes: ERR171259.contigs.RAST.CDS.1995

12. L-aspartate oxidase, EC 1.4.3.16
   L-aspartate + O2 => Hydrogen peroxide + H+ + Iminoaspartate  (cytosol)
   Genes: ERR171259.contigs.RAST.CDS.430

13. NAD Kinase, EC 2.7.1.23
   ATP + NAD+ => ADP + H+ + NADP+  (cytosol)
   Genes: ERR171259.contigs.RAST.CDS.1797

14. NAD kinase (dTTP), EC 2.7.1.23
   dTTP + NAD+ => dTDP + H+ + NADP+  (cytosol)
   Genes: ERR171259.contigs.RAST.CDS.1797

15. NADH peroxidase
   Hydrogen peroxide + H+ + NADH => 2 H2O + NAD+  (cytosol)
   Genes: ERR171259.contigs.RAST.CDS.1513

16. Purine-Nucleoside Phosphorylase, EC 2.4.2.-, 2.4.2.1
   phosphate + N-Ribosylnicotinamide <=> H+ + Nicotinamide + alpha-D-Ribose 1-phosphate  (cytosol)
   Genes: ERR171259.contigs.RAST.CDS.1995

17. nicotinamidase, EC 3.5.1.19
   H2O + Nicotinamide => Nicotinate + Ammonium  (cytosol)
   Genes: ERR171259.contigs.RAST.CDS.72